Leukotriene B4 biosynthesis in Canis lupus dingo

Class: Lipid metabolism. Proteins placed by automatic annotation (unreviewed entries).

Member: leukotriene-A4 hydrolase (EC 3.3.2.6). Genes: LTA4H (A0A8C0LFY7)
  leukotriene A4 + H2O = leukotriene B4 [RHEA:22324]
